Organism: Rattus norvegicus (translated from human by orthology)
Modification: phosphorylation
Evidence: text mining, prediction, high-throughput screens or automatic expansion of pathway diagrams; not curated as such by hand; the effect may be indirect

Proteins and sites reported downstream:
- Kdr: Tyr1055 [REACH; PMID 23444047]

Upstream protein: Pthlh